AGORA2 Lachnobacterium bovis S1b: Valine, leucine, and isoleucine metabolism
Organism: Lachnobacterium bovis S1b
23 reactions and 14 genes.
Reactions are grouped by the subsystem they have in other AGORA2 strains.

reaction | equation | compartment | EC | gene rule | PMID
(R)-2,3-Dihydroxy-3-methylpentanoate:NADP+ oxidoreductase | (R)-2,3-Dihydroxy-3-methylpentanoate + Nicotinamide adenine dinucleotide phosphate ⇌ (R)-3-Hydroxy-3-methyl-2-oxopentanoate + proton + Nicotinamide adenine dinucleotide phosphate - reduced | cytoplasm | 1.1.1.86 | Lachnobacterium_bovis_S1b__.RAST.CDS.1121 | -
(S)-2-Aceto-2-hydroxybutanoate isomerase | (S)-2-Aceto-2-hydroxybutanoate ⇌ (R)-3-Hydroxy-3-methyl-2-oxopentanoate | cytoplasm | 1.1.1.86, 5.4.99.3 | Lachnobacterium_bovis_S1b__.RAST.CDS.1121 | -
acyl-CoA dehydrogenase (Isobutiryl-CoA) | 2 isobutyryl-CoA(4-) + O2 → 2 2-Methylprop-2-enoyl-CoA + 2 Water | cytoplasm | 1.3.8.1 | Lachnobacterium_bovis_S1b__.RAST.CDS.510 | -
dihydroxy-acid dehydratase (2,3-dihydroxy-3-methylbutanoate) | (R)-2,3-Dihydroxy-3-methylbutanoate → 3-methyl-2-oxobutanoate + Water | cytoplasm | 4.2.1.9 | Lachnobacterium_bovis_S1b__.RAST.CDS.260 | -
3-methyl-2-oxobutanoate synthase | 3-Carboxy-3-hydroxy-4-methylpentanoate + Coenzyme A + proton ⇌ 3-methyl-2-oxobutanoate + Acetyl-CoA + Water | cytoplasm | 2.3.3.13, 4.1.3.12 | Lachnobacterium_bovis_S1b__.RAST.CDS.1192 | -
Valine Transaminase | 2-Oxoglutarate + L-valine ⇌ 3-methyl-2-oxobutanoate + L-glutamate | cytoplasm | 2.6.1.42, 2.6.1.6 | Lachnobacterium_bovis_S1b__.RAST.CDS.1397 | -
Isoleucine Transaminase | 2-Oxoglutarate + L-isoleucine ⇌ 3-methyl-2-oxopentanoate + L-glutamate | cytoplasm | 2.6.1.42 | Lachnobacterium_bovis_S1b__.RAST.CDS.1397 | -
2-oxoisovalerate dehydrogenase (acylating; 3-methyl-2-oxopentanoate) | 3-methyl-2-oxopentanoate + Coenzyme A + Nicotinamide adenine dinucleotide → 2-methylbutanoyl-CoA(4-) + Carbon dioxide + Nicotinamide adenine dinucleotide - reduced | cytoplasm | 1.2.1.25 | - | -
(S)-2-methylbutanoyl-CoA:oxygen 2,3-oxidoreductase | 2 2-methylbutanoyl-CoA(4-) + O2 → 2 2-methylcrotonoyl-CoA(4-) + 2 Water | cytoplasm | 1.3.8.1 | Lachnobacterium_bovis_S1b__.RAST.CDS.510 | -
Leucine Transaminase | 2-Oxoglutarate + L-leucine ⇌ 4-methyl-2-oxopentanoate + L-glutamate | cytoplasm | 2.6.1.42, 2.6.1.6, 2.6.1.67 | Lachnobacterium_bovis_S1b__.RAST.CDS.1397 | -
2-oxoisovalerate dehydrogenase (acylating; 4-methyl-2-oxopentaoate) | 4-methyl-2-oxopentanoate + Coenzyme A + Nicotinamide adenine dinucleotide ⇌ Carbon dioxide + Isovaleryl-CoA + Nicotinamide adenine dinucleotide - reduced | cytoplasm | 1.2.1.25 | - | -
Dihydroxy-acid dehydratase (2,3-dihydroxy-3-methylpentanoate) | (R)-2,3-Dihydroxy-3-methylpentanoate → 3-methyl-2-oxopentanoate + Water | cytoplasm | 4.2.1.9 | Lachnobacterium_bovis_S1b__.RAST.CDS.260 | -
3 hydroxyisobutyrate dehydrogenase | 3-hydroxy-2-methylpropanoate + Nicotinamide adenine dinucleotide → 2-methyl-3-oxopropanoate + proton + Nicotinamide adenine dinucleotide - reduced | cytoplasm | 1.1.1.31 | Lachnobacterium_bovis_S1b__.RAST.CDS.511 | -
3-isopropylmalate dehydrogenase (EC 1.1.1.85) | 3-Carboxy-2-hydroxy-4-methylpentanoate + Nicotinamide adenine dinucleotide ⇌ 3-Carboxy-4-methyl-2-oxopentanoate + proton + Nicotinamide adenine dinucleotide - reduced | cytoplasm | 1.1.1.85 | Lachnobacterium_bovis_S1b__.RAST.CDS.259 | -
3-isopropylmalate dehydratase | 3-Carboxy-2-hydroxy-4-methylpentanoate ⇌ 2-Isopropylmaleate + Water | cytoplasm | 4.2.1.33 | Lachnobacterium_bovis_S1b__.RAST.CDS.1114 or Lachnobacterium_bovis_S1b__.RAST.CDS.1115 or (Lachnobacterium_bovis_S1b__.RAST.CDS.1114 and Lachnobacterium_bovis_S1b__.RAST.CDS.1115) | -
2-isopropylmalate hydratase | 2-Isopropylmaleate + Water ⇌ 3-Carboxy-3-hydroxy-4-methylpentanoate | cytoplasm | 4.2.1.33 | Lachnobacterium_bovis_S1b__.RAST.CDS.1114 or Lachnobacterium_bovis_S1b__.RAST.CDS.1115 or (Lachnobacterium_bovis_S1b__.RAST.CDS.1115 and Lachnobacterium_bovis_S1b__.RAST.CDS.1114) | -
ketol-acid reductoisomerase (2,3-dihydroxy-3-methylbutanoate) | (R)-2,3-Dihydroxy-3-methylbutanoate + Nicotinamide adenine dinucleotide phosphate ⇌ (S)-2-Acetolactate + proton + Nicotinamide adenine dinucleotide phosphate - reduced | cytoplasm | 1.1.1.86 | Lachnobacterium_bovis_S1b__.RAST.CDS.1121 | -
2-Acetolactate pyruvate-lyase (carboxylating) | (S)-2-Acetolactate + Thiamine diphosphate ⇌ Hydroxy ethyl Thiamin diphosphate + Pyruvate | cytoplasm | 2.2.1.6 | (Lachnobacterium_bovis_S1b__.RAST.CDS.1830 or Lachnobacterium_bovis_S1b__.RAST.CDS.261) and (Lachnobacterium_bovis_S1b__.RAST.CDS.1831 or Lachnobacterium_bovis_S1b__.RAST.CDS.1122) | -
(S)-2-Aceto-2-hydroxybutanoate pyruvate-lyase (carboxylating) | 2-Oxobutanoate + Hydroxy ethyl Thiamin diphosphate ⇌ (S)-2-Aceto-2-hydroxybutanoate + Thiamine diphosphate | cytoplasm | 2.2.1.6 | (Lachnobacterium_bovis_S1b__.RAST.CDS.261 or Lachnobacterium_bovis_S1b__.RAST.CDS.1830) and (Lachnobacterium_bovis_S1b__.RAST.CDS.1831 or Lachnobacterium_bovis_S1b__.RAST.CDS.1122) | -
pyruvatethiamin diphosphate acetaldehydetransferase | proton + Pyruvate + Thiamine diphosphate → Carbon dioxide + Hydroxy ethyl Thiamin diphosphate | cytoplasm | 2.2.1.6 | (Lachnobacterium_bovis_S1b__.RAST.CDS.1830 or Lachnobacterium_bovis_S1b__.RAST.CDS.261) and (Lachnobacterium_bovis_S1b__.RAST.CDS.1122 or Lachnobacterium_bovis_S1b__.RAST.CDS.1831) | -
(S)-2-Acetolactate isomerase | (S)-2-Acetolactate ⇌ 2-Oxo-3-hydroxyisovalerate | cytoplasm | 5.4.99.3, 1.1.1.86 | Lachnobacterium_bovis_S1b__.RAST.CDS.1121 | -
ketol-acid reductoisomerase (2,3-dihydroxy-3-methylbutanoate) | (R)-2,3-Dihydroxy-3-methylbutanoate + Nicotinamide adenine dinucleotide phosphate ⇌ 2-Oxo-3-hydroxyisovalerate + proton + Nicotinamide adenine dinucleotide phosphate - reduced | cytoplasm | 1.1.1.86 | Lachnobacterium_bovis_S1b__.RAST.CDS.1121 | -
2-Methylacetyl-CoA thiolase | 2-methylacetoacetyl-CoA(4-) + Coenzyme A → Acetyl-CoA + Propanoyl-CoA | cytoplasm | 2.3.1.16 | Lachnobacterium_bovis_S1b__.RAST.CDS.512 | -

Genes: Lachnobacterium_bovis_S1b__.RAST.CDS.1121, Lachnobacterium_bovis_S1b__.RAST.CDS.1192, Lachnobacterium_bovis_S1b__.RAST.CDS.261, Lachnobacterium_bovis_S1b__.RAST.CDS.1830, Lachnobacterium_bovis_S1b__.RAST.CDS.1831, Lachnobacterium_bovis_S1b__.RAST.CDS.1122, Lachnobacterium_bovis_S1b__.RAST.CDS.510, Lachnobacterium_bovis_S1b__.RAST.CDS.260, Lachnobacterium_bovis_S1b__.RAST.CDS.511, Lachnobacterium_bovis_S1b__.RAST.CDS.1397, Lachnobacterium_bovis_S1b__.RAST.CDS.259, Lachnobacterium_bovis_S1b__.RAST.CDS.1114, Lachnobacterium_bovis_S1b__.RAST.CDS.1115, Lachnobacterium_bovis_S1b__.RAST.CDS.512